Organism: Corynebacterium pollutisoli. Proteins placed by automatic annotation (unreviewed entries).

Member: glucuronate isomerase (EC 5.3.1.12). Genes: SAMN06295981_0061 (A0A1X7HUZ1)
  D-glucuronate = D-fructuronate [RHEA:13049]

Pathway: pentose and glucuronate interconversion (carbohydrate metabolism) in Corynebacterium pollutisoli.
